Organism: Eucalyptus grandis
Source: MapMan bin assignment (PLAZA 5.0)

Genes assigned to this bin (1):
- LOC104421358 (J domain-containing protein spf31)

MapMan bin: RNA processing > pre-mRNA splicing > U2-type-intron-specific major spliceosome > U2 small nuclear ribonucleoprotein particle (snRNP) > pre-mRNA splicing factor (SPF31)
Identifier: 16.2.1.2.7
Parent bin: RNA processing > pre-mRNA splicing > U2-type-intron-specific major spliceosome > U2 small nuclear ribonucleoprotein particle (snRNP)
